Clusters of the STRING functional association network
Organism: Megasphaera elsdenii DSM 20460

O-Antigen nucleotide sugar biosynthesis, and Glycosyltransferase 2-like: MELS_0200, MELS_0813, MELS_0814, MELS_0815, MELS_0816, MELS_0817, murJ, MELS_0819, MELS_0831, MELS_0841, MELS_0956, MELS_1219, MELS_1742, MELS_1744, MELS_1883, MELS_1884, MELS_1887, MELS_1889, MELS_1983, MELS_1984
O-Antigen nucleotide sugar biosynthesis: MELS_0200, MELS_0819, MELS_0831, MELS_0841, MELS_0956, MELS_1219, MELS_1742, MELS_1744, MELS_1883, MELS_1884, MELS_1887, MELS_1889, MELS_1983, MELS_1984
UDP-glucose metabolic process, and UDP-glucose 4-epimerase activity: MELS_0200, MELS_0819, MELS_0841, MELS_1219, MELS_1983
Polyketide sugar unit biosynthesis, and NAD(P)-binding Rossmann-like domain: MELS_0831, MELS_1883, MELS_1884, MELS_1887, MELS_1889, MELS_1984
Mixed, incl. Glycosyltransferase 2-like, and MatE: MELS_0813, MELS_0814, MELS_0815, MELS_0816, MELS_0817, murJ
Mixed, incl. Glycosyltransferase 2-like, and O-Antigen ligase: MELS_1745, MELS_1746, MELS_1747, MELS_1748, MELS_1749, MELS_1750
Mixed, incl. Phosphorylase superfamily, and S-adenosylmethionine metabolic process: mtaD, mtnA, MELS_1738, hslO, MELS_1740
Protein tyrosine phosphatase activity, and Protein tyrosine kinase activity: MELS_0808, MELS_0809, MELS_0810, MELS_0811, MELS_0812, MELS_1312, MELS_1321
Mixed, incl. HhH-GPD domain, and Site of DNA damage: MELS_1913, MELS_1914, MELS_2161, nth, MELS_2164
Mixed, incl. Sulfur metabolism, and Prosthetic group metabolic process: MELS_0171, MELS_0172, MELS_0173, MELS_0288, MELS_0600, MELS_0601, MELS_0602, MELS_0603, MELS_0604, MELS_0605, MELS_0606, MELS_0607, MELS_0608, MELS_0609, MELS_0610, MELS_0611, MELS_0612, MELS_0613, mobA, MELS_0615, MELS_0616, moaC, MELS_0618, MELS_0619, MELS_0620, MELS_0621, MELS_0622, MELS_0623, MELS_0624, MELS_0625, MELS_0626, MELS_0705, MELS_0998, MELS_1038, MELS_1705, MELS_1706, MELS_1707, MELS_1708, MELS_1709, MELS_1710, MELS_1711, MELS_1712, MELS_1713, MELS_1714, MELS_1715, MELS_1716, MELS_1717
Mixed, incl. Prosthetic group metabolic process, and Cellular nitrogen compound catabolic process: MELS_0171, MELS_0172, MELS_0173, MELS_0288, MELS_0600, MELS_0601, MELS_0602, MELS_0603, MELS_0604, MELS_0605, MELS_0606, MELS_0607, MELS_0608, MELS_0609, MELS_0610, MELS_0611, MELS_0612, MELS_0613, mobA, MELS_0615, MELS_0616, moaC, MELS_0618, MELS_0619, MELS_0620, MELS_0621, MELS_0622, MELS_0623, MELS_0624, MELS_0625, MELS_0626, MELS_0998, MELS_1038
Prosthetic group metabolic process, and Molybdate ion transport: MELS_0609, MELS_0610, MELS_0611, MELS_0612, MELS_0613, mobA, MELS_0615, MELS_0616, moaC, MELS_0618, MELS_0619, MELS_0620, MELS_0621, MELS_0622, MELS_0998, MELS_1038
Prosthetic group metabolic process, and Molybdate ion transport: MELS_0610, mobA, MELS_0615, MELS_0616, moaC, MELS_0618, MELS_0619, MELS_0620, MELS_0621, MELS_0622, MELS_0998
Prosthetic group metabolic process: MELS_0610, mobA, moaC, MELS_0618, MELS_0619
Molybdate ion transport, and Molybdopterin molybdotransferase activity: MELS_0615, MELS_0616, MELS_0620, MELS_0621, MELS_0622
Molybdopterin oxidoreductase, and 4Fe-4S binding domain: MELS_0609, MELS_0611, MELS_0612, MELS_0613, MELS_1038
Mixed, incl. Cellular nitrogen compound catabolic process, and YheO-like: MELS_0171, MELS_0172, MELS_0173, MELS_0288, MELS_0600, MELS_0601, MELS_0602, MELS_0603, MELS_0604, MELS_0605, MELS_0606, MELS_0607, MELS_0608, MELS_0623, MELS_0624, MELS_0625
[2Fe-2S]-binding, and Molybdopterin dehydrogenase, FAD-binding: MELS_0171, MELS_0172, MELS_0173, MELS_0288, MELS_0607
Mixed, incl. Metal-dependent hydrolase, composite domain superfamily, and YheO-like: MELS_0600, MELS_0601, MELS_0602, MELS_0603, MELS_0604, MELS_0605, MELS_0606
Aminoacyl-tRNA biosynthesis: lysS, metG, MELS_0486, tyrS, serS, valS, MELS_1159, pheS, pheT, trpS, gltX, gatC, gatA, gatB, glnS, proS, thrS, leuS, ileS
Sulfur metabolism: MELS_1706, MELS_1707, MELS_1708, MELS_1710, MELS_1711, MELS_1712, MELS_1713, MELS_1714, MELS_1715, MELS_1716, MELS_1717
Sulfate transport, and Sulfate assimilation: MELS_1710, MELS_1711, MELS_1714, MELS_1715, MELS_1716, MELS_1717
Sulfur metabolism: MELS_1706, MELS_1707, MELS_1708, MELS_1712, MELS_1713
tRNA aminoacylation: metG, tyrS, serS, valS, MELS_1159, pheS, pheT, gltX, proS, thrS, leuS, ileS
Mixed, incl. Iron-sulfur cluster assembly, and Sulfurtransferase activity: sfsA, MELS_0677, MELS_0686, MELS_0687, MELS_0688, MELS_0689, MELS_0690, selA, MELS_1255, mnmA, MELS_1967, MELS_2133, MELS_2134, MELS_2135, MELS_2136, MELS_2137, MELS_2138, MELS_2139, MELS_2140, MELS_2141, MELS_2147, MELS_2148, MELS_2149, MELS_2150, MELS_2151, MELS_2152
Mixed, incl. Iron-sulfur cluster assembly, and Sulfurtransferase activity: MELS_0677, MELS_0686, MELS_0687, MELS_0688, MELS_0689, MELS_0690, selA, MELS_1255, mnmA, MELS_1967, MELS_2133, MELS_2134, MELS_2135, MELS_2136, MELS_2137, MELS_2138, MELS_2139, MELS_2140, MELS_2141
Mixed, incl. Translational readthrough, and Aminotransferase class V domain: MELS_0677, MELS_0686, MELS_0687, MELS_0688, MELS_0689, MELS_0690, selA, MELS_1255, mnmA, MELS_1967
Translational readthrough, and Selenocysteine metabolic process: MELS_0677, MELS_0686, MELS_0689, MELS_0690, selA
Aminoacyl-tRNA synthetase, class I, conserved site: metG, MELS_1159, gltX, proS, leuS, ileS
SUF system FeS cluster assembly, SufBD, and ABC transporter: MELS_2133, MELS_2134, MELS_2135, MELS_2136, MELS_2137
Mixed, incl. Nucleoid, and Lipid A metabolic process: MELS_2147, MELS_2148, MELS_2149, MELS_2151, MELS_2152
Mostly uncharacterized, incl. Bacterial nucleoid, and Acyl-CoA N-acyltransferase: MELS_0371, MELS_0372, MELS_0373, MELS_0375, MELS_0376, MELS_0377, MELS_0378, MELS_0471, MELS_0472, MELS_0473, MELS_0474, MELS_0476, recR, MELS_0478, MELS_0756, MELS_0757, MELS_0758, MELS_0759, MELS_1528, MELS_2047, MELS_2049, tmcAL, MELS_2051, MELS_2104, MELS_2105
Mixed, incl. Bacterial nucleoid, and Acyl-CoA N-acyltransferase: MELS_0371, MELS_0372, MELS_0373, MELS_0375, MELS_0376, MELS_0377, MELS_0378, MELS_0471, MELS_0472, MELS_0473, MELS_0474, MELS_0476, recR, MELS_0478, MELS_1528, MELS_2104, MELS_2105
Mixed, incl. NlpC/P60 family, and ATPase, dynein-related, AAA domain: MELS_0371, MELS_0372, MELS_0373, MELS_0375, MELS_0376, MELS_0377, MELS_0378
Bacterial nucleoid, and Bacterial transcriptional regulator: MELS_0473, MELS_0474, MELS_0476, recR, MELS_0478
Mixed, incl. Xaa-Arg dipeptidase, and Uracil-DNA glycosylase-like: MELS_0756, MELS_0757, MELS_0758, MELS_0759, MELS_2047, MELS_2049, tmcAL, MELS_2051
Mixed, incl. Porphyrin and chlorophyll metabolism, and Potassium ion transmembrane transport: MELS_0465, MELS_0668, MELS_0694, MELS_0982, MELS_0999, cobS, MELS_1001, MELS_1541, MELS_1544, MELS_1545, MELS_1546, MELS_1547, MELS_1548, MELS_1549, MELS_1550, MELS_1551, MELS_1552, MELS_1553, MELS_1554, MELS_1555, MELS_1556, MELS_1557, MELS_1558, MELS_1559, MELS_1560, MELS_1561, MELS_1562, MELS_1563, MELS_1564, cbiD, MELS_1566, MELS_1567, MELS_1568, MELS_1569, MELS_1570, cbiA, MELS_1572, MELS_1764, MELS_1826, MELS_1827, MELS_1828, MELS_1829, cobD, cobQ, htpX, MELS_1833, MELS_1834, MELS_1867, hemC, MELS_1869, MELS_1870, hemA, hemL, MELS_1888
Mixed, incl. Porphyrin and chlorophyll metabolism, and Potassium ion transmembrane transport: MELS_0465, MELS_0668, MELS_0694, MELS_0982, MELS_0999, cobS, MELS_1001, MELS_1541, MELS_1544, MELS_1545, MELS_1546, MELS_1547, MELS_1548, MELS_1549, MELS_1550, MELS_1551, MELS_1552, MELS_1553, MELS_1554, MELS_1555, MELS_1556, MELS_1557, MELS_1558, MELS_1559, MELS_1560, MELS_1561, MELS_1562, MELS_1563, MELS_1564, cbiD, MELS_1566, MELS_1567, MELS_1568, MELS_1569, MELS_1570, cbiA, MELS_1572, MELS_1764, MELS_1828, MELS_1829, cobD, cobQ, MELS_1867, hemC, MELS_1869, MELS_1870, hemA, hemL, MELS_1888
Porphyrin and chlorophyll metabolism: MELS_0465, MELS_0668, MELS_0694, MELS_0982, MELS_0999, cobS, MELS_1001, MELS_1541, cbiD, MELS_1566, MELS_1567, MELS_1568, MELS_1569, MELS_1570, cbiA, MELS_1572, MELS_1828, MELS_1829, cobD, cobQ, MELS_1867, hemC, MELS_1869, MELS_1870, hemA, hemL
Cobalamin metabolic process: MELS_0465, MELS_0668, MELS_0694, MELS_0982, MELS_0999, cobS, MELS_1001, MELS_1541, cbiD, MELS_1566, MELS_1567, MELS_1568, MELS_1569, MELS_1570, cbiA, MELS_1572, MELS_1828, MELS_1829, cobD, cobQ
